Pathway: Nucleotide excision repair - Brettanomyces bruxellensis
KEGG pathway bbrx03420
Organism: Brettanomyces bruxellensis (Eukaryotes > Fungi > Ascomycetes > Pichiomycetes)
Projected from a reference pathway through KEGG orthologs, so not all of it need apply to this organism.
Class: Genetic Information Processing > Replication and repair

[Genes]
* BRETT_000293: uncharacterized protein [K03657; EC 5.6.2.4]
* BRETT_002341: uncharacterized protein [K03868; EC 2.3.2.32]
* BRETT_004089: uncharacterized protein [K10609]
* BRETT_004328: uncharacterized protein [K10838]
* BRETT_004342: uncharacterized protein [K10839]
* BRETT_000569: uncharacterized protein [K10570]
* BRETT_000629: uncharacterized protein [K10841]
* RPB1 (BRETT_005193): DNA-directed RNA polymerase II subunit rpb1 [K03006; EC 2.7.7.6]
* RPB2 (BRETT_002505): DNA-dependent RNA polymerase II [K03010; EC 2.7.7.6]
* RPB3 (BRETT_001416): 45 kDa subunit of RNA polymerase II [K03011]
* BRETT_001044: uncharacterized protein [K03012]
* RPB5 (BRETT_005246): DNA-directed RNA polymerases II 24 kDa polypeptide (RNA polymerase II subunit 5) [K03013]
* BRETT_003522: uncharacterized protein [K03014]
* RPB7 (BRETT_002503): DNA-directed RNA polymerase II subunit [K03015]
* RPB8 (BRETT_001819): DNA-directed RNA polymerases I, II, and III subunit RPABC3 [K03016]
* RPB9 (BRETT_000747): DNA-directed RNA polymerase II core subunit rpb9 [K03017]
* RPB10 (BRETT_004114): DNA-directed RNA Polymerase II subunit L [K03007]
* BRETT_002750: uncharacterized protein [K03008]
* KIN28 (BRETT_003233): TFIIH complex serine/threonine-protein kinase subunit kin28 [K02202; EC 2.7.11.22, 2.7.11.23]
* BRETT_005330: uncharacterized protein [K10842]
* BRETT_005201: uncharacterized protein [K06634]
* SSL2 (BRETT_004686): DNA repair helicase RAD25 [K10843; EC 5.6.2.4]
* RAD3 (BRETT_004652): TFIIH/NER complex ATP-dependent 5'-3' DNA helicase subunit [K10844; EC 5.6.2.3]
* TFB5 (BRETT_004245): TFIIH complex subunit tfb5 [K10845]
* BRETT_000492: uncharacterized protein [K03141]
* SSL1 (BRETT_003048): transcription initiation factor TFIIH subunit [K03142]
* BRETT_003032: uncharacterized protein [K03143]
* BRETT_005036: uncharacterized protein [K03144]
* BRETT_000105: uncharacterized protein [K10846]
* BRETT_000785: uncharacterized protein [K10847]
* BRETT_002885: uncharacterized protein [K10739]
* BRETT_002511: uncharacterized protein [K10740]
* BRETT_001891: uncharacterized protein [K10848; EC 3.1.-.-]
* BRETT_004032: uncharacterized protein [K10849]
* POL3 (BRETT_002720): DNA-directed DNA polymerase delta [K02327; EC 2.7.7.7]
* BRETT_004939: uncharacterized protein [K02328]
* BRETT_005331: uncharacterized protein [K03504]
* BRETT_002396: uncharacterized protein [K02324; EC 2.7.7.7]
* BRETT_001595: uncharacterized protein [K02325; EC 2.7.7.7]
* BRETT_004906: uncharacterized protein [K02326; EC 2.7.7.7]
* BRETT_004573: uncharacterized protein [K03506; EC 2.7.7.7]
* BRETT_005265: uncharacterized protein [K04802]
* BRETT_004886: uncharacterized protein [K10754]
* RFC4 (BRETT_000806): replication factor C subunit 4 [K10755]
* BRETT_004574: uncharacterized protein [K10755]
* BRETT_005161: uncharacterized protein [K10756]
* RFC3 (BRETT_000792): Subunit of heteropentameric Replication factor C (RF-C) [K10756]
* BRETT_004504: uncharacterized protein [K10747; EC 6.5.1.1, 6.5.1.6, 6.5.1.7]
